Gibbsiella quercinecans FRB97
=============================

Carbohydrate-active enzymes of this genome, by CAZy family (locus or protein name [GenBank protein]).
Taxonomy ID: 929813
Lineage: cellular organisms; Bacteria; Pseudomonadati; Pseudomonadota; Gammaproteobacteria; Enterobacterales; Yersiniaceae; Gibbsiella
Glycoside Hydrolases (GH) in 50 proteins; GlycosylTransferases (GT) in 47 proteins; Polysaccharide Lyases (PL) in 2 proteins; Carbohydrate Esterases (CE) in 3 proteins; Carbohydrate-Binding Modules (CBM) in 9 proteins

GH1 (5): AWC35_14525 [ATA20458.1]; AWC35_10950 [ATA19804.1]; AWC35_02880 [ATA18377.1]; AWC35_01315 [ATA18098.1]; AWC35_02765 [ATA18355.1]
GH2 (1): AWC35_01500 (LacZ) [ATA18132.1]
GH3 (3): AWC35_23970 [ATA22621.1]; AWC35_04935 [ATA18740.1]; AWC35_00975 [ATA18038.1]
GH8 (1): AWC35_17195 [ATA20937.1]
GH13 (6): AWC35_04905 [ATA18734.1]; AWC35_18230 [ATA21129.1]; AWC35_11290 (MalS) [ATA19867.1]; AWC35_21740 [ATA21746.1]; AWC35_13970 [ATA20357.1]; AWC35_02130 [ATA18243.1]
GH20 (1): AWC35_05540 [ATA18849.1]
GH23 (4): AWC35_17495 [ATA20990.1]; AWC35_22835 [ATA22603.1]; AWC35_15745 (MltC) [ATA20675.1]; AWC35_08890 [ATA22398.1]
GH23+CBM50+CBM50 (1): AWC35_07970 (MltD) [ATA19286.1]
GH28 (1): AWC35_04705 [ATA18701.1]
GH30 (1): AWC35_19250 [ATA21302.1]
GH31 (2): AWC35_09775 [ATA19607.1]; AWC35_00610 [ATA17969.1]
GH32 (2): AWC35_15465 [ATA20628.1]; AWC35_22665 [ATA21910.1]
GH36 (1): AWC35_11255 [ATA19861.1]
GH42 (1): AWC35_13775 [ATA20320.1]
GH53 (1): AWC35_13770 [ATA20319.1]
GH68 (1): AWC35_15285 [ATA22477.1]
GH77 (1): AWC35_12725 (MalQ) [ATA20124.1]
GH78 (3): AWC35_05320 [ATA18812.1]; AWC35_20740 [ATA22559.1]; AWC35_20945 [ATA21609.1]
GH102 (1): AWC35_16660 (MltA) [ATA20839.1]
GH103 (1): AWC35_19190 [ATA21293.1]
GH105 (1): AWC35_02925 [ATA18384.1]
GH127 (1): AWC35_23630 [ATA22084.1]
GH186 (2): AWC35_01220 (MdoG) [ATA22276.1]; AWC35_11790 (MdoD) [ATA19960.1]
GHnc (3): AWC35_07940 [ATA19281.1]; AWC35_01580 [ATA18146.1]; AWC35_01065 [ATA18053.1]
GT1 (1): AWC35_23165 [ATA22003.1]
GT2 (14): AWC35_22235 [ATA22592.1]; AWC35_04130 [ATA18596.1]; AWC35_04140 [ATA18598.1]; AWC35_11950 [ATA19988.1]; AWC35_22245 [ATA22593.1]; AWC35_22250 [ATA22594.1]; AWC35_03070 [ATA18412.1]; AWC35_04275 [ATA18624.1]; AWC35_01215 [ATA18081.1]; AWC35_10840 (BcsA) [ATA19786.1]; AWC35_12000 [ATA19997.1]; AWC35_17175 [ATA20933.1]; AWC35_04125 [ATA18595.1]; AWC35_22970 [ATA21966.1]
GT4 (4): AWC35_11965 [ATA19991.1]; AWC35_11970 [ATA19992.1]; AWC35_22230 [ATA21831.1]; AWC35_04265 [ATA18622.1]
GT5 (1): AWC35_12555 (GlgA) [ATA20092.1]
GT8 (1): AWC35_11995 [ATA19996.1]
GT9 (6): AWC35_12010 [ATA19999.1]; AWC35_22545 [ATA21891.1]; AWC35_12005 [ATA19998.1]; AWC35_11985 [ATA19994.1]; AWC35_11975 [ATA22435.1]; AWC35_11960 [ATA19990.1]
GT19 (1): AWC35_16855 (LpxB) [ATA20877.1]
GT26 (1): AWC35_10735 [ATA19766.1]
GT28 (1): AWC35_08525 (MurG) [ATA19381.1]
GT30 (1): AWC35_11955 [ATA19989.1]
GT35 (2): AWC35_12550 [ATA20091.1]; AWC35_12720 [ATA20123.1]
GT51 (4): AWC35_17665 [ATA22512.1]; AWC35_12805 (MrcA) [ATA20140.1]; AWC35_14875 (MtgA) [ATA20524.1]; AWC35_16045 (MrcB) [ATA20733.1]
GT56 (1): AWC35_10745 [ATA19768.1]
GT73 (1): AWC35_01390 [ATA18112.1]
GT81 (1): AWC35_23990 [ATA22143.1]
GT83 (1): AWC35_22985 (ArnT) [ATA21969.1]
GT84+GH189+GH94 (1): AWC35_23800 [ATA22111.1]
GT119 (2): AWC35_08530 [ATA19382.1]; AWC35_05765 [ATA18887.1]
GT120 (1): AWC35_10740 [ATA19767.1]
GT121 (1): AWC35_11990 [ATA19995.1]
GT124 (1): AWC35_22255 [ATA21833.1]
PL4 (1): AWC35_21185 [ATA22571.1]
PL26 (1): AWC35_21235 [ATA21660.1]
CE4 (1): AWC35_07780 [ATA19251.1]
CE9 (1): AWC35_05565 (NagA) [ATA18854.1]
CE11 (1): AWC35_08495 (LpxC) [ATA19375.1]
CBM34+GH13 (1): AWC35_06555 [ATA19032.1]
CBM48+GH13 (2): AWC35_12565 [ATA20094.1]; AWC35_12570 [ATA20095.1]
CBM50 (4): AWC35_00425 [ATA17935.1]; AWC35_08250 [ATA19328.1]; AWC35_22310 [ATA21844.1]; AWC35_16475 [ATA22497.1]
CBM50+CBM50 (1): AWC35_09440 [ATA19548.1]